EMBL GEMs actinobacterium LLX17: genome-scale metabolic model of actinobacterium LLX17
Built automatically with CarveMe from the RefSeq genome (Machado et al. 2018, PMID 30192979).

The model has 1124 reactions, 838 metabolites and 622 genes. Metabolites by compartment: cytosol 629, periplasm 110, extracellular space 99.
The model file names no subsystems; reactions are grouped by the subsystem or pathway that their identifiers have in BiGG, VMH, KEGG or MetaCyc, so a group may be only a fragment of its pathway.

Subsystems (reactions, genes):
- Cofactor and Prosthetic Group Biosynthesis: 105, 91
- Exchange and demand reactions: 99, 0
- Transport, Inner Membrane: 86, 39
- Nucleotide Salvage Pathway: 68, 45
- Alternate Carbon Metabolism: 60, 48
- Cell Envelope Biosynthesis: 54, 29
- Transport: 51, 43
- Membrane Lipid Metabolism: 45, 21
- Glycerophospholipid metabolism: 44, 11
- Transport, Outer Membrane Porin: 29, 0
- Inorganic Ion Transport and Metabolism: 27, 8
- Transport, extracellular: 25, 18
- Arginine and proline metabolism: 24, 19
- Purine and Pyrimidine Biosynthesis: 22, 24
- Reactions with no subsystem: 20, 13
- Tyrosine, Tryptophan, and Phenylalanine Metabolism: 20, 16
- Methionine Metabolism: 19, 13
- Glycolysis / Gluconeogenesis: 18, 23
- Valine, leucine, and isoleucine metabolism: 17, 16
- Oxidative Phosphorylation: 16, 24
- Threonine and Lysine Metabolism: 12, 14
- Citric Acid Cycle: 11, 12
- Folate Metabolism: 11, 8
- Histidine metabolism: 10, 11
- Fatty Acid Metabolism: 9, 5
- Membrane Metabolism: 9, 1
- Pentose phosphate pathway: 9, 8
- Cysteine Metabolism: 8, 14
- Glycine and Serine Metabolism: 8, 10
- Redox Metabolism: 7, 10
- Aromatic Compounds Degradation, B Ketoadipate pathway: 6, 2
- Alanine and Aspartate Metabolism: 6, 6
- Transport, Outer Membrane: 5, 0
- Lipids: 5, 4
- Pyruvate metabolism: 5, 5
- Carbohydrates and related molecules: 5, 2
- Sulfur metabolism: 5, 3
- Polyprenyl Metabolism: 5, 2
- Anaplerotic Reactions: 5, 5
- 4 hydroxyphenylacetate catabolism: 4, 2
- Nitrogen metabolism: 4, 4
- Amino acids and related molecules: 4, 2
- Fatty acid activation: 4, 5
- Fatty Acid Degradation: 3, 7
- Vitamins and Cofactor Biosynthesis: 3, 3
- Nucleotide Metabolism: 3, 3
- Murein Recycling: 3, 1
- TCA cycle: 3, 5
- Methylglyoxal Metabolism: 3, 5
- Pyrimidine metabolism: 3, 1
- Valine, leucine and isoleucine degradation: 3, 3
- Glutamate metabolism: 3, 4
- Murein Biosynthesis: 3, 4
- Amino Acid Metabolism: 3, 5
- Glycolysis: 2, 2
- Tyrosine metabolism: 2, 1
- Propanoate metabolism: 2, 7
- Purine synthesis: 2, 1
- Glycerolipid metabolism: 2, 4
- Purine metabolism: 2, 1
- Glycine, serine and threonine metabolism: 2, 1
- Aromatic Compound degradation: 2, 0
- Riboflavin metabolism: 2, 2
- Central Metabolism: 2, 4
- Putative Transporters: 2, 1
- Galactose metabolism: 2, 0
- Glyoxylate Metabolism: 2, 1
- Glyoxylate and dicarboxylate metabolism: 2, 4
- Glutathione metabolism: 2, 2
- Channel-type facilitator: 2, 6
- Starch and sucrose metabolism: 2, 2
- Sugar Metabolism: 2, 2
- Membrane bioenergetics: 2, 1
- NAD Metabolism: 2, 1
- Biomass and maintenance functions: 2, 3
- Gluconeogenesis: 2, 3
- Respiration: 2, 2
- Energy Metabolism: 2, 2
- Cofactor Metabolism: 2, 2
- Benzoate degradation: 1, 2
- Urea cycle and metabolism of amino groups: 1, 1
- Aminosugars metabolism: 1, 1
- Thiamine metabolism: 1, 0
- Coenzymes and prosthetic groups: 1, 0
- IMP Biosynthesis: 1, 3
- Ubiquinone Biosynthesis: 1, 1
- Other Amino Acid Metabolism: 1, 1
- UTP/CTP de novo Synthesis: 1, 1
- Phenylacetyl-CoA pathway: 1, 5
- Fatty acid synthesis: 1, 0
- Methane metabolism: 1, 2
- One carbon pool by folate: 1, 1
- Calvin cycle/Pentose phosphate pathway: 1, 0
- Butanoate metabolism: 1, 0
- Terpenoid backbone biosynthesis: 1, 1
- Glycine, serine, alanine, and threonine metabolism: 1, 1
- Respiratory chain: 1, 0
- Laminarine Metabolism: 1, 1
- Inositol phosphate metabolism: 1, 1
- 1 2 Propanediol Catabolism: 1, 0
- Inositol Metabolism: 1, 0
- Nicotinate and nicotinamide metabolism: 1, 1
- Photorespiration/Glyoxylate Degredation: 1, 0
- Folate biosynthesis: 1, 0
- Phenylalanine metabolism: 1, 5
- CoA Biosynthesis: 1, 1
- Vitamin B6 metabolism: 1, 1
- Pyridoxine Metabolism: 1, 1
- Nucleotides: 1, 2
- Oxidoreduction of electron transfer metabolites: 1, 1
- Phosphate and sulfur: 1, 0
- Lipopolysaccharide biosynthesis: 1, 1
- Cofactor and Prosthetic Group Metabolism: 1, 3
- Tryptophan metabolism: 1, 2

Biomass reaction Biomass reaction: 0.000215957 10-Formyltetrahydrofolate + 0.497466 L-Alanine + 0.000215957 S-Adenosyl-L-methionine + 0.286451 L-Arginine + 0.233442 L-Asparagine + 0.233442 L-Aspartate + 52.4155 ATP + 0.00504062 Calcium + 0.00504062 Chloride + 0.000557809 Coenzyme A + 9.68419e-05 Co2+ + 0.129292 CTP + 0.000686609 Cu2+ + 0.0886878 L-Cysteine + 0.0253397 DATP + 0.0261638 DCTP + 0.0261638 DGTP + 0.0253397 DTTP + 0.000215957 Flavin adenine dinucleotide oxidized + 0.00650293 Fe2+ + 0.00756142 Fe3+ + 0.254849 L-Glutamine + 0.254849 L-Glutamate + 0.59329 Glycine + 0.208303 GTP + 47.0666 H2O + 0.0917461 L-Histidine + 0.281354 L-Isoleucine + 0.189029 Potassium + 0.436303 L-Leucine + 0.332324 L-Lysine + 0.148832 L-Methionine + 0.00840103 Magnesium + 0.000215957 5,10-Methylenetetrahydrofolate + 0.000669178 Mn2+ + 9.68419e-05 Menaquinol 8 + 0.00177318 Nicotinamide adenine dinucleotide + 0.000432883 Nicotinamide adenine dinucleotide phosphate + 0.179414 L-Phenylalanine + 0.214074 L-Proline + 0.000215957 Pyridoxal 5'-phosphate + 0.000215957 Riboflavin + 0.208977 L-Serine + 0.004201 Sulfate + 0.000215957 5,6,7,8-Tetrahydrofolate + 0.000215957 Thiamine diphosphate + 0.245675 L-Threonine + 0.0550478 L-Tryptophan + 0.133541 L-Tyrosine + 0.0968419 Undecaprenyl-diphospho-N-acetylmuramoyl-(N-acetylglucosamine)-L-ala-D-glu-meso-2,6-diaminopimeloyl-D-ala-D-ala + 0.139553 UTP + 0.409798 L-Valine + 0.000330231 Zinc => 52.2462 ADP + 52.2462 H+ + 52.242 Phosphate + 0.749462 Diphosphate